# ABC transporters - Rosistilla ulvae
KEGG pathway ruv02010
Organism: Rosistilla ulvae (Prokaryotes > Bacteria > Planctomycetota > Rosistilla)
Genes are placed on KEGG's reference pathway by orthology. The organism may not use every step.
Class: Environmental Information Processing > Membrane transport

## Interactions and regulation (reference wiring, genes placed by orthology)
  Orthophosphate is linked to the complex of pstB_1/pstB_2 + pstA_1/pstA_2 + pstC_1/pstC_2 + pstS_1/pstS_2/pstS_3 (relation type not given).
  Molybdate/Tungstate is linked to malK (relation type not given).
  Nitrate/Nitrite/Cyanate is linked to cmpD_2 (relation type not given).
  Lipopolysaccharide is linked to the complex of tagH_1/tagH_2 + tagG/EC9_31110 [wzm] (relation type not given).
  Sodium cation is linked to the complex of ybhF_6/drrA_1 + EC9_17610 [natB]/EC9_23310 [natB] (relation type not given).
  Fe3+ is linked to the complex of EC9_09010 [afuB] + fbpA (relation type not given).
  Molybdate is linked to the complex of cysW_1/cysW_2 + EC9_19930 [modA]/EC9_23220 [modA] (relation type not given).
  Lipoprotein is linked to the complex of lolD_5/EC9_35880 [lolD]/EC9_52970 [lolD] + lolE (relation type not given).
  Lipopolysaccharide is linked to the complex of lptB_1 + EC9_34540 [lptG] + EC9_44600 [lptF] (relation type not given).
  Maltose/Maltodextrin is linked to ugpC (relation type not given).
  Galactose oligosaccharide/Cyclomaltodextrin/Maltodextrin is linked to ugpC (relation type not given).
  Melibiose/Raffinose/Isomaltotriose is linked to ugpC (relation type not given).
  Mannitol/D-Sorbitol is linked to ugpC (relation type not given).
  Sucrose/Maltose/alpha,alpha-Trehalose is linked to ugpC (relation type not given).
  Oligopeptide is linked to the complex of oppF + oppD + oppC + oppB + oppA (relation type not given).
  Cellobiose is linked to ugpC (relation type not given).
  alpha-1,5-L-Arabinobiose/alpha-1,5-L-Arabinotriose/alpha-1,5-L-Arabinotetraose is linked to ugpC (relation type not given).
  Chitobiose is linked to ugpC (relation type not given).
  Phospholipid is linked to the complex of metN2 + mlaE_1/mlaE_2 + EC9_34490 [mlaD]/EC9_45450 [mlaD] (relation type not given).
  D-Glucose/D-Mannose is linked to ugpC (relation type not given).
  Zinc cation/Manganese/Fe2+ is linked to the complex of znuC + mntB_2 + mntB_1 + troA (relation type not given).
  AI-2/D-Ribose/D-Xylose is linked to the complex of rbsA_1/rbsA_2 + rbsC_1/rbsC_2 + rbsB/alsB (relation type not given).
  Inositol 1-phosphate is linked to sugC (relation type not given).

## Genes
  malK (EC9_19910): Maltose/maltodextrin import ATP-binding protein MalK [K15497; EC 7.3.2.5, 7.3.2.6]
  cmpD_2 (EC9_12640): Bicarbonate transport ATP-binding protein CmpD [K15578; EC 7.3.2.4]
  EC9_19930: Putative binding protein precursor [K02020]
  EC9_23220: Putative binding protein precursor [K02020]
  cysW_1 (EC9_19920): Sulfate transport system permease protein CysW [K02018]
  cysW_2 (EC9_23210): Sulfate transport system permease protein CysW [K02018]
  fbpA (EC9_10160): Fe(3+)-binding periplasmic protein precursor [K02012]
  EC9_09010: Binding-protein-dependent transport system inner membrane component [K02011]
  ugpC (EC9_48440): sn-glycerol-3-phosphate import ATP-binding protein UgpC [K10112; EC 7.5.2.-]
  EC9_34490: mce related protein [K02067]
  EC9_45450: hypothetical protein [K02067]
  mlaE_1 (EC9_34510): ABC transport permease subunit MlaE [K02066]
  mlaE_2 (EC9_45430): putative phospholipid ABC transporter permease protein MlaE [K02066]
  metN2 (EC9_34500): Methionine import ATP-binding protein MetN 2 [K02065]
  rbsB (EC9_46300): D-ribose-binding periplasmic protein precursor [K10439]
  alsB (EC9_51770): D-allose-binding periplasmic protein precursor [K10439]
  rbsC_1 (EC9_46320): Ribose transport system permease protein RbsC [K10440]
  rbsC_2 (EC9_51790): Ribose transport system permease protein RbsC [K10440]
  rbsA_1 (EC9_46310): Ribose import ATP-binding protein RbsA [K10441; EC 7.5.2.7]
  rbsA_2 (EC9_51780): Ribose import ATP-binding protein RbsA [K10441; EC 7.5.2.7]
  sugC (EC9_23200): Trehalose import ATP-binding protein SugC [K17240]
  pstS_1 (EC9_02780): Phosphate-binding protein PstS precursor [K02040]
  pstS_2 (EC9_28740): Phosphate-binding protein PstS precursor [K02040]
  pstS_3 (EC9_40420): Phosphate-binding protein PstS precursor [K02040]
  pstC_1 (EC9_02770): Phosphate transport system permease protein PstC [K02037]
  pstC_2 (EC9_40410): Phosphate transport system permease protein PstC [K02037]
  pstA_1 (EC9_02760): Phosphate transport system permease protein PstA [K02038]
  pstA_2 (EC9_40400): Phosphate transport system permease protein PstA [K02038]
  pstB_1 (EC9_02750): Phosphate import ATP-binding protein PstB [K02036; EC 7.3.2.1]
  pstB_2 (EC9_40390): Phosphate import ATP-binding protein PstB [K02036; EC 7.3.2.1]
  oppA (EC9_36000): Oligopeptide-binding protein OppA precursor [K15580]
  oppB (EC9_39800): Oligopeptide transport system permease protein OppB [K15581]
  oppC (EC9_39790): Oligopeptide transport system permease protein OppC [K15582]
  oppD (EC9_39780): Oligopeptide transport ATP-binding protein OppD [K15583]
  oppF (EC9_13940): Oligopeptide transport ATP-binding protein OppF [K10823]
  troA (EC9_11350): Periplasmic zinc-binding protein TroA precursor [K11707]
  mntB_1 (EC9_11330): Manganese transport system membrane protein MntB [K11708]
  mntB_2 (EC9_22300): Manganese transport system membrane protein MntB [K11709]
  znuC (EC9_11340): High-affinity zinc uptake system ATP-binding protein ZnuC [K11710; EC 7.2.2.5]
  tagG (EC9_25410): Teichoic acid translocation permease protein TagG [K09690]
  EC9_31110: ABC-2 type transporter [K09690]
  tagH_1 (EC9_25400): Teichoic acids export ATP-binding protein TagH [K09691; EC 7.5.2.14]
  tagH_2 (EC9_31100): Teichoic acids export ATP-binding protein TagH [K09691; EC 7.5.2.14]
  EC9_17610: ABC-2 family transporter protein [K09696]
  EC9_23310: ABC-2 family transporter protein [K09696]
  ybhF_6 (EC9_17600): putative ABC transporter ATP-binding protein YbhF [K09697; EC 7.2.2.4]
  drrA_1 (EC9_23300): Daunorubicin/doxorubicin resistance ATP-binding protein DrrA [K09697; EC 7.2.2.4]
  lolE (EC9_35890): Lipoprotein-releasing system transmembrane protein LolE [K09808]
  EC9_35880: P-loop containing nucleoside triphosphate hydrolase [K09810; EC 7.6.2.-]
  lolD_5 (EC9_50100): Lipoprotein-releasing system ATP-binding protein LolD [K09810; EC 7.6.2.-]
  EC9_52970: putative ABC transporter ATP-binding protein [K09810; EC 7.6.2.-]
  EC9_44600: putative permease YjgP/YjgQ family protein [K07091]
  EC9_34540: putative permease YjgP/YjgQ family protein [K11720]
  lptB_1 (EC9_20110): Lipopolysaccharide export system ATP-binding protein LptB [K06861; EC 7.5.2.5]
  msbA (EC9_17970): Lipid A export ATP-binding/permease protein MsbA [K11085; EC 7.5.2.6]
  macB_1 (EC9_01530): Macrolide export ATP-binding/permease protein MacB [K05685; EC 7.6.2.-]
  macB_4 (EC9_24190): Macrolide export ATP-binding/permease protein MacB [K05685; EC 7.6.2.-]
  yojI (EC9_01550): ABC transporter ATP-binding protein YojI [K06160]
